A KEGG organism pathway
Organism: Gymnodinialimonas sp. 57CJ19 (Prokaryotes > Bacteria > Alphaproteobacteria > Gymnodinialimonas)
Projected from a reference pathway through KEGG orthologs, so not all of it need apply to this organism.

Reactions
* Homogentisate => 4-Maleylacetoacetate. Homogentisate + Oxygen <=> 4-Maleylacetoacetate (R02519, EC 1.13.11.5). Catalysed by homogentisate 1,2-dioxygenase: hmgA (AADW23_09305), hmgA (AADW23_16865).
* 4-Maleylacetoacetate <=> 4-Fumarylacetoacetate (R03181, EC 5.2.1.2). Catalysed by maleylacetoacetate isomerase: maiA (AADW23_09300), maiA (AADW23_16875).
* 4-Fumarylacetoacetate => Fumarate + Acetoacetate. Acetoacetate + Fumarate <=> 4-Fumarylacetoacetate + H2O (R01364, EC 3.7.1.2). Catalysed by fumarylacetoacetase: fahA (AADW23_09295), fahA (AADW23_16880).
* Lactoyl-CoA => (S)-Lactate. Lactoyl-CoA + Acetate <=> (S)-Lactate + Acetyl-CoA (R05508, EC 2.8.3.1). Catalysed by propionate CoA-transferase: AADW23_02155.
* Acrylamide => Acrylic acid. Acrylic acid + Ammonia <=> Acrylamide + H2O (R05551, EC 3.5.1.4). Catalysed by amidase: AADW23_14440.
* 3-Vinylcatechol => 2-Hydroxy-6-oxoocta-2,4,7-trienoate. 3-Vinylcatechol + Oxygen <=> 2-Hydroxy-6-oxoocta-2,4,7-trienoate (R05404, EC 1.13.11.2). Catalysed by catechol 2,3-dioxygenase: AADW23_01045.
* 2-Phenylacetamide => Phenylacetic acid. 2-Phenylacetamide + H2O <=> Phenylacetic acid + Ammonia (R02540, EC 3.5.1.4). Catalysed by amidase: AADW23_14440.

Other genes on the map
* AADW23_16445: ketoacid CoA transferase [K28229; EC 4.1.-.-]

This pathway is Styrene degradation - Gymnodinialimonas sp. 57CJ19.
KEGG pathway gyj00643
Class: Metabolism > Xenobiotics biodegradation and metabolism
